Protein homeostasis > proteolysis > metallopeptidase activities > M10-class metalloprotease (Matrixin)
Spirodela polyrhiza, MapMan bin assignment (PLAZA 5.0)

Identifier: 19.4.5.3
Parent bin: Protein homeostasis > proteolysis > metallopeptidase activities

Genes assigned to this bin (2):
- Spipo11G0033900
- Spipo12G0008800
